One subsystem of AGORA2 Aeromonas caviae FDAARGOS 75, a genome-scale metabolic model of Aeromonas caviae FDAARGOS 75, version 2.01: 30 reactions and 18 genes.

1. 3-deoxy-D-manno-octulosonic-acid 8-phosphate synthease, reversible, EC 2.5.1.55
   D-Arabinose 5-phosphate + H2O + Phosphoenolpyruvate <=> 3-Deoxy-D-manno-octulosonate 8-phosphate + phosphate  (cytosol)
   Genes: Aeromonas_caviae_FDAARGOS_75__.RAST.CDS.3862

2. 3-deoxy-manno-octulosonate-8-phosphatase, EC 3.1.3.45
   H2O + 3-Deoxy-D-manno-octulosonate 8-phosphate => 3-Deoxy-D-manno-2-octulosonate + phosphate  (cytosol)
   Genes: Aeromonas_caviae_FDAARGOS_75__.RAST.CDS.421

3. 3-deoxy-manno-octulosonate cytidylyltransferase, EC 2.7.7.38
   CTP + 3-Deoxy-D-manno-2-octulosonate => CMP-3-deoxy-D-manno-octulosonate + Diphosphate  (cytosol)
   Genes: Aeromonas_caviae_FDAARGOS_75__.RAST.CDS.2379

4. 3-deoxy-D-manno-octulosonic acid transferase, EC 2.4.99.13
   CMP-3-deoxy-D-manno-octulosonate + KDO-lipid IV(A) <=> CMP + H+ + KDO(2)-lipid IV(A)  (cytosol)

5. Endotoxin Synthesis (lauroyl transferase), EC 2.3.1.-
   Dodecanoyl-ACP (n-C12:0ACP) + KDO(2)-lipid IV(A) => acyl carrier protein + KDO(2)-lipid IV(A) with laurate  (cytosol)
   Genes: Aeromonas_caviae_FDAARGOS_75__.RAST.CDS.1255 or Aeromonas_caviae_FDAARGOS_75__.RAST.CDS.3055 or Aeromonas_caviae_FDAARGOS_75__.RAST.CDS.3054

6. Endotoxin Synthesis (myristoyl transferase), EC 2.3.1.-
   KDO(2)-lipid IV(A) with laurate + Myristoyl-ACP (n-C14:0ACP) => acyl carrier protein + KDO(2)-lipid (A)  (cytosol)

7. heptosyltransferase I (LPS core synthesis), EC 2.4.1.-
   ADP-L-glycero-D-manno-heptose + KDO(2)-lipid (A) => ADP + H+ + heptosyl-kdo2-lipidA  (cytosol)
   Genes: Aeromonas_caviae_FDAARGOS_75__.RAST.CDS.2703

8. heptosyltransferase II (LPS core synthesis), EC 2.4.1.-
   ADP-L-glycero-D-manno-heptose + heptosyl-kdo2-lipidA => ADP + H+ + heptosyl-heptosyl-kdo2-lipidA  (cytosol)
   Genes: Aeromonas_caviae_FDAARGOS_75__.RAST.CDS.897 or Aeromonas_caviae_FDAARGOS_75__.RAST.CDS.843 or Aeromonas_caviae_FDAARGOS_75__.RAST.CDS.895

9. LPS heptose kinase I (LPS core synthesis), EC 2.7.1.166
   ATP + heptosyl-heptosyl-kdo2-lipidA => ADP + H+ + phospho-heptosyl-heptosyl-kdo2-lipidA  (cytosol)

10. heptosyltransferase III (LPS core synthesis), EC 2.4.1.-
   ADP-L-glycero-D-manno-heptose + phospho-heptosyl-heptosyl-kdo2-lipidA => ADP + H+ + heptosyl-phospho-heptosyl-heptosyl-kdo2-lipidA  (cytosol)

11. LPS heptose kinase II (LPS core synthesis), EC 2.7.1.167
   ATP + heptosyl-phospho-heptosyl-heptosyl-kdo2-lipidA => ADP + H+ + phospho-heptosyl-phospho-heptosyl-heptosyl-kdo2-lipidA  (cytosol)

12. 3-deoxy-D-manno-octulosonic acid transferase III (LPS core biosynthesis), EC 2.4.99.12
   CMP-3-deoxy-D-manno-octulosonate + phospho-heptosyl-phospho-heptosyl-heptosyl-kdo2-lipidA => CMP + H+ + kdo-phospho-heptosyl-phospho-heptosyl-heptosyl-kdo2-lipidA  (cytosol)

13. rhamnosyltransferase I (LPS core biosynthesis), EC 2.4.1.-
   dTDP-L-rhamnose + kdo-phospho-heptosyl-phospho-heptosyl-heptosyl-kdo2-lipidA => dTDP + H+ + inner core oligosaccharide lipid A (E coli)  (cytosol)

14. glucosyltransferase I (LPS core synthesis), EC 2.4.1.-
   inner core oligosaccharide lipid A (E coli) + UDPglucose => glucosyl-inner core oligosaccharide lipid A + H+ + UDP  (cytosol)

15. galactosyltransferase I (LPS core synthesis), EC 2.4.1.-
   glucosyl-inner core oligosaccharide lipid A + UDPglucose => galactosyl-glucosyl-inner core oligosaccharide lipid A + H+ + UDP  (cytosol)

16. glucosyltransferase II (LPS core synthesis), EC 2.4.1.-
   galactosyl-glucosyl-inner core oligosaccharide lipid A + UDPglucose => glucosyl-galactosyl-glucosyl-inner core oligosaccharide lipid A + H+ + UDP  (cytosol)

17. glucosyltransferase III (LPS core synthesis), EC 2.4.1.-
   glucosyl-galactosyl-glucosyl-inner core oligosaccharide lipid A + UDPglucose => glucosyl-glucosyl-galactosyl-glucosyl-inner core oligosaccharide lipid A + H+ + UDP  (cytosol)

18. heptosyltransferase IV (LPS core synthesis), EC 2.4.1.56
   ADP-L-glycero-D-manno-heptose + glucosyl-glucosyl-galactosyl-glucosyl-inner core oligosaccharide lipid A => ADP + core oligosaccharide lipid A + H+  (cytosol)

19. 3-deoxy-D-manno-octulosonic acid transferase, EC 2.4.99.12
   CMP-3-deoxy-D-manno-octulosonate + 2,3,23-Tetrakis(beta-hydroxymyristoyl)-D-glucosaminyl-1,6-beta-D-glucosamine 1,4-bisphosphate => CMP + H+ + KDO-lipid IV(A)  (cytosol)

20. sedoheptulose 7-phosphate isomerase (reversible), EC 5.3.1.-
   Sedoheptulose 7-phosphate <=> D-Glycero-D-manno-heptose 7-phosphate  (cytosol)

21. D-glycero-D-manno-heptose 7-phosphate kinase, EC 2.7.1.167, 2.7.7.70
   ATP + D-Glycero-D-manno-heptose 7-phosphate => ADP + D-Glycero-D-manno-heptose 1,7-bisphosphate + H+  (cytosol)

22. D-glycero-D-manno-heptose 1,7-bisphosphate phosphatase, EC 3.1.3.82, 3.1.3.83
   D-Glycero-D-manno-heptose 1,7-bisphosphate + H2O => D-Glycero-D-manno-heptose 1-phosphate + phosphate  (cytosol)
   Genes: Aeromonas_caviae_FDAARGOS_75__.RAST.CDS.1065

23. D-glycero-D-manno-hepose 1-phosphate adenyltransferase, EC 2.7.1.167, 2.7.7.70
   ATP + D-Glycero-D-manno-heptose 1-phosphate + H+ => ADP-D-glycero-D-manno-heptose + Diphosphate  (cytosol)

24. ADP-D-glycero-D-manno-heptose epimerase, EC 5.1.3.20
   ADP-D-glycero-D-manno-heptose => ADP-L-glycero-D-manno-heptose  (cytosol)
   Genes: Aeromonas_caviae_FDAARGOS_75__.RAST.CDS.691

25. dTDP-4-dehydrorhamnose reductase, reversible, EC 1.1.1.133
   dTDP-4-dehydro-6-deoxy-L-mannose(2-) + H+ + NADPH <=> dTDP-L-rhamnose + NADP+  (cytosol)
   Genes: Aeromonas_caviae_FDAARGOS_75__.RAST.CDS.2277

26. UDP-3-O-acetylglucosamine deacetylase, EC 3.5.1.108
   H2O + UDP-3-O-(3-hydroxytetradecanoyl)-N-acetylglucosamine => Acetate + UDP-3-O-(3-hydroxytetradecanoyl)-D-glucosamine  (cytosol)
   Genes: Aeromonas_caviae_FDAARGOS_75__.RAST.CDS.331

27. UDP-3-O-(3-hydroxymyristoyl)glucosamine acyltransferase, EC 2.3.1.191
   (R)-3-Hydroxytetradecanoyl-[acyl-carrier protein] + UDP-3-O-(3-hydroxytetradecanoyl)-D-glucosamine => acyl carrier protein + H+ + UDP-2,3-bis(3-hydroxytetradecanoyl)glucosamine  (cytosol)
   Genes: Aeromonas_caviae_FDAARGOS_75__.RAST.CDS.1923

28. Lipid A disaccaride synthase, EC 2.4.1.182
   2,3-Bis(3-hydroxytetradecanoyl)-beta-D-glucosaminyl 1-phosphate + UDP-2,3-bis(3-hydroxytetradecanoyl)glucosamine => H+ + Lipid A Disaccharide + UDP  (cytosol)
   Genes: Aeromonas_caviae_FDAARGOS_75__.RAST.CDS.1926

29. Tetraacyldisaccharide 4kinase, EC 2.7.1.130
   ATP + Lipid A Disaccharide => ADP + H+ + 2,3,23-Tetrakis(beta-hydroxymyristoyl)-D-glucosaminyl-1,6-beta-D-glucosamine 1,4-bisphosphate  (cytosol)
   Genes: Aeromonas_caviae_FDAARGOS_75__.RAST.CDS.2377

30. UDP-sugar hydrolase, EC 3.6.1.45
   H2O + UDP-2,3-bis(3-hydroxytetradecanoyl)glucosamine => 2 H+ + 2,3-Bis(3-hydroxytetradecanoyl)-beta-D-glucosaminyl 1-phosphate + UMP  (cytosol)
   Genes: Aeromonas_caviae_FDAARGOS_75__.RAST.CDS.2444

Genes: Aeromonas_caviae_FDAARGOS_75__.RAST.CDS.691, Aeromonas_caviae_FDAARGOS_75__.RAST.CDS.1255, Aeromonas_caviae_FDAARGOS_75__.RAST.CDS.3055, Aeromonas_caviae_FDAARGOS_75__.RAST.CDS.3054, Aeromonas_caviae_FDAARGOS_75__.RAST.CDS.1065, Aeromonas_caviae_FDAARGOS_75__.RAST.CDS.2703, Aeromonas_caviae_FDAARGOS_75__.RAST.CDS.897, Aeromonas_caviae_FDAARGOS_75__.RAST.CDS.843, Aeromonas_caviae_FDAARGOS_75__.RAST.CDS.895, Aeromonas_caviae_FDAARGOS_75__.RAST.CDS.2379, Aeromonas_caviae_FDAARGOS_75__.RAST.CDS.421, Aeromonas_caviae_FDAARGOS_75__.RAST.CDS.3862, Aeromonas_caviae_FDAARGOS_75__.RAST.CDS.1926, Aeromonas_caviae_FDAARGOS_75__.RAST.CDS.2277, Aeromonas_caviae_FDAARGOS_75__.RAST.CDS.2377, Aeromonas_caviae_FDAARGOS_75__.RAST.CDS.1923, Aeromonas_caviae_FDAARGOS_75__.RAST.CDS.331, Aeromonas_caviae_FDAARGOS_75__.RAST.CDS.2444

Subsystem: Lipopolysaccharide biosynthesis